L-histidine biosynthesis in Bradyrhizobium nanningense

Class: Amino-acid biosynthesis. Proteins placed by automatic annotation (unreviewed entries).

Sub-pathway: L-histidine from 5-phospho-alpha-D-ribose 1-diphosphate
Step 1 of 9: ATP phosphoribosyltransferase (EC 2.4.2.17). Genes: hisG (XH99_30435, A0A4Q0RX00)
  1-(5-phospho-beta-D-ribosyl)-ATP + diphosphate = 5-phospho-alpha-D-ribose 1-diphosphate + ATP [RHEA:18473]
Step 2 of 9: phosphoribosyl-ATP diphosphatase (EC 3.6.1.31). Genes: hisE (XH99_27870, A0A4Q0RXS5), hisE (XH99_18170, A0A4Q0S4N0)
  1-(5-phospho-beta-D-ribosyl)-ATP + H2O = 1-(5-phospho-beta-D-ribosyl)-5'-AMP + diphosphate + H(+) [RHEA:22828]
Step 3 of 9: phosphoribosyl-AMP cyclohydrolase (EC 3.5.4.19); phosphoribosyl-ATP diphosphatase (EC 3.6.1.31). Genes: hisI (XH99_19200, A0A4Q0S3W3)
  1-(5-phospho-beta-D-ribosyl)-5'-AMP + H2O = 1-(5-phospho-beta-D-ribosyl)-5-[(5-phospho-beta-D-ribosylamino)methylideneamino]imidazole-4-carboxamide [RHEA:20049]
  1-(5-phospho-beta-D-ribosyl)-ATP + H2O = 1-(5-phospho-beta-D-ribosyl)-5'-AMP + diphosphate + H(+) [RHEA:22828]
Step 4 of 9: 1-(5-phosphoribosyl)-5-[(5-phosphoribosylamino)methylideneamino]imidazole-4-carboxamide isomerase (EC 5.3.1.16). Genes: hisA (XH99_27860, A0A4Q0RXG2)
  1-(5-phospho-beta-D-ribosyl)-5-[(5-phospho-beta-D-ribosylamino)methylideneamino]imidazole-4-carboxamide = 5-[(5-phospho-1-deoxy-D-ribulos-1-ylimino)methylamino]-1-(5-phospho-beta-D-ribosyl)imidazole-4-carboxamide [RHEA:15469]
Step 5 of 9: imidazole glycerol-phosphate synthase (EC 4.3.2.10). Genes: hisF (XH99_27865, A0A4Q0RZ37)
  5-[(5-phospho-1-deoxy-D-ribulos-1-ylimino)methylamino]-1-(5-phospho-beta-D-ribosyl)imidazole-4-carboxamide + L-glutamine = D-erythro-1-(imidazol-4-yl)glycerol 3-phosphate + 5-amino-1-(5-phospho-beta-D-ribosyl)imidazole-4-carboxamide + L-glutamate + H(+) [RHEA:24793]
Step 5 of 9: imidazole glycerol-phosphate synthase (EC 4.3.2.10); glutaminase (EC 3.5.1.2). Genes: hisH (XH99_27855, A0A4Q0RYX7)
  5-[(5-phospho-1-deoxy-D-ribulos-1-ylimino)methylamino]-1-(5-phospho-beta-D-ribosyl)imidazole-4-carboxamide + L-glutamine = D-erythro-1-(imidazol-4-yl)glycerol 3-phosphate + 5-amino-1-(5-phospho-beta-D-ribosyl)imidazole-4-carboxamide + L-glutamate + H(+) [RHEA:24793]
  L-glutamine + H2O = L-glutamate + NH4(+) [RHEA:15889]
Step 6 of 9: imidazoleglycerol-phosphate dehydratase (EC 4.2.1.19). Genes: hisB (XH99_27845, A0A4Q0RY54)
  D-erythro-1-(imidazol-4-yl)glycerol 3-phosphate = 3-(imidazol-4-yl)-2-oxopropyl phosphate + H2O [RHEA:11040]
Step 7 of 9: histidinol-phosphate transaminase (EC 2.6.1.9). Genes: hisC (XH99_24245, A0A4Q0RZ73)
  L-histidinol phosphate + 2-oxoglutarate = 3-(imidazol-4-yl)-2-oxopropyl phosphate + L-glutamate [RHEA:23744]
Step 8 of 9: histidinol-phosphatase (EC 3.1.3.15). Genes: XH99_00035 (A0A4Q0SGU4)
  L-histidinol phosphate + H2O = L-histidinol + phosphate [RHEA:14465]
Step 9 of 9: histidinol dehydrogenase (EC 1.1.1.23). Genes: hisD (XH99_17895, A0A4Q0S226)
  L-histidinol + 2 NAD(+) + H2O = L-histidine + 2 NADH + 3 H(+) [RHEA:20641]
